Organism: Suipraeoptans intestinalis. Proteins placed by automatic annotation (unreviewed entries).

Sub-pathway: D-glyceraldehyde 3-phosphate and glycerone phosphate from D-tagatose 6-phosphate
Step 1 of 2: tagatose-6-phosphate kinase (EC 2.7.1.144). Genes: pfkB (FYJ34_04725, A0A6N7US13), FYJ34_11040 (A0A6N7V2G2)
  D-tagatofuranose 6-phosphate + ATP = D-tagatofuranose 1,6-bisphosphate + ADP + H(+) [RHEA:12420]

Pathway: D-tagatose 6-phosphate degradation (carbohydrate metabolism) in Suipraeoptans intestinalis.
